Pentose phosphate pathway in Saccharomonospora azurea NA 128
Subsystem of EMBL GEMs Saccharomonospora azurea NA 128, a genome-scale metabolic model of Saccharomonospora azurea NA 128. It holds 10 reactions and 14 genes.
The model file names no subsystems; reactions are grouped by the subsystem or pathway that their identifiers have in BiGG, VMH, KEGG or MetaCyc, so a group may be only a fragment of its pathway.

1. Glucose 6-phosphate dehydrogenase, EC 1.1.1.49
   D-Glucose 6-phosphate + NADP+ ⇌ 6-phospho-D-glucono-1,5-lactone + H+ + NADPH  (cytosol)
   Genes: WP_005437564.1

2. 6-phosphogluconolactonase, EC 3.1.1.31
   6-phospho-D-glucono-1,5-lactone + H2O → 6-Phospho-D-gluconate + H+  (cytosol)
   Genes: WP_005437554.1

3. 6-phosphogluconate dehydratase, EC 4.2.1.12
   6-Phospho-D-gluconate → 2-Dehydro-3-deoxy-D-gluconate 6-phosphate + H2O  (cytosol)
   Genes: WP_005440114.1

4. 2-dehydro-3-deoxy-phosphogluconate aldolase, EC 4.1.2.55
   2-Dehydro-3-deoxy-D-gluconate 6-phosphate → Glyceraldehyde 3-phosphate + Pyruvate  (cytosol)
   Genes: WP_005439140.1 or WP_005440115.1 or WP_005442579.1

5. Transaldolase, EC 2.2.1.2
   Glyceraldehyde 3-phosphate + Sedoheptulose 7-phosphate ⇌ D-Erythrose 4-phosphate + D-Fructose 6-phosphate  (cytosol)
   Genes: WP_005437567.1

6. Transketolase, EC 2.2.1.1
   D-Erythrose 4-phosphate + D-Xylulose 5-phosphate ⇌ D-Fructose 6-phosphate + Glyceraldehyde 3-phosphate  (cytosol)
   Genes: WP_005437568.1 or WP_005441867.1

7. Transketolase, EC 2.2.1.1
   Alpha-D-Ribose 5-phosphate + D-Xylulose 5-phosphate ⇌ Glyceraldehyde 3-phosphate + Sedoheptulose 7-phosphate  (cytosol)
   Genes: WP_005437568.1 or WP_005441867.1

8. Phosphogluconate dehydrogenase, EC 1.1.1.44
   6-Phospho-D-gluconate + NADP+ → CO2 + NADPH + D-Ribulose 5-phosphate  (cytosol)
   Genes: WP_005441861.1 or WP_005442550.1

9. Ribulose 5-phosphate 3-epimerase, EC 5.1.3.1
   D-Ribulose 5-phosphate ⇌ D-Xylulose 5-phosphate  (cytosol)
   Genes: WP_040927597.1

10. Ribose-5-phosphate isomerase, EC 5.3.1.6
   Alpha-D-Ribose 5-phosphate ⇌ D-Ribulose 5-phosphate  (cytosol)
   Genes: WP_005440977.1 or WP_005444522.1

Genes: WP_005439140.1, WP_005440115.1, WP_005442579.1, WP_005440114.1, WP_005437564.1, WP_005441861.1, WP_005442550.1, WP_005437554.1, WP_040927597.1, WP_005440977.1, WP_005444522.1, WP_005437567.1, WP_005437568.1, WP_005441867.1